# Predicted complex ACAD11-DCAF8L2-NR4A1-PDYN
Organism: Homo sapiens
Complex Portal accession: CPX-25423

Components:
1. PDYN (Proenkephalin-B, UniProt P01213)
2. DCAF8L2 (DDB1- and CUL4-associated factor 8-like protein 2, UniProt P0C7V8)
3. NR4A1 (Nuclear receptor subfamily 4immunitygroup A member 1, UniProt P22736)
4. ACAD11 (Acyl-CoA dehydrogenase family member 11, UniProt Q709F0)

hu.MAP: huMAP3_12806.1
Evidence: machine learning method evidence used in automatic assertion (ECO:0008004)